Organism: Candidatus Thermokryptus mobilis. Proteins placed by automatic annotation (unreviewed entries).

Sub-pathway: AMP from IMP
Step 1 of 2: adenylosuccinate synthase (EC 6.3.4.4). Genes: purA (JGI1_00406, A0A0S4MW78)
  IMP + L-aspartate + GTP = N(6)-(1,2-dicarboxyethyl)-AMP + GDP + phosphate + 2 H(+) [RHEA:15753]
Step 2 of 2: adenylosuccinate lyase (EC 4.3.2.2). Genes: JGI1_01382 (A0A0S4N7G2)
  (2S)-2-[5-amino-1-(5-phospho-beta-D-ribosyl)imidazole-4-carboxamido]succinate = 5-amino-1-(5-phospho-beta-D-ribosyl)imidazole-4-carboxamide + fumarate [RHEA:23920]
  N(6)-(1,2-dicarboxyethyl)-AMP = fumarate + AMP [RHEA:16853]

Pathway: AMP biosynthesis via de novo pathway (purine metabolism) in Candidatus Thermokryptus mobilis.
